Organism: Allium sativum
Source: MapMan bin assignment (PLAZA 5.0)

Genes assigned to this bin (1):
- Asa1G03466

MapMan bin: Coenzyme metabolism > iron-sulfur cluster assembly machinery > plastidial SUF system > transfer phase > assembly factor (IBA57)
Identifier: 7.11.1.2.4
Parent bin: Coenzyme metabolism > iron-sulfur cluster assembly machinery > plastidial SUF system > transfer phase
